A KEGG organism pathway
Organism: Pseudomonas alkylphenolica (Prokaryotes > Bacteria > other Gammaproteobacteria > Pseudomonas)
Derived from the reference map by orthology, which does not show that the pathway is active here.

[Interactions and regulation (reference wiring, genes placed by orthology)]
- UDPMurNAc(oyl-L-Ala-D-gamma-Glu-L-Lys-D-Ala-D-Ala) inhibits PSAKL28_20780 [ampR].
- PSAKL28_20780 [ampR] represses expression of PSAKL28_20770 [ampC].
- PSAKL28_40490 [oprD] activates beta-Lactam antibiotics.
- beta-Lactam antibiotics inhibits PSAKL28_49760 [mrcA], PSAKL28_06430 [mrdA], PSAKL28_09200 [ftsI] and the complex of PSAKL28_23210 [acrB] group (PSAKL28_23210 [acrB], PSAKL28_30970 [acrB], PSAKL28_10150 [acrB], PSAKL28_09570 [acrB]) + PSAKL28_23220 [acrA] group (PSAKL28_23220 [acrA], PSAKL28_30960 [acrA], PSAKL28_10160 [acrA], PSAKL28_09580 [acrA]) + PSAKL28_48220 [tolC]/PSAKL28_30980 [oprM]/PSAKL28_10140 [oprM].
- beta-Lactam antibiotics indirectly activates PSAKL28_09440 [ampG].
- PSAKL28_09440 [ampG] indirectly activates PSAKL28_16460 [nagZ].
- PSAKL28_16460 [nagZ] indirectly inhibits PSAKL28_20780 [ampR].
- PSAKL28_20770 [ampC] inhibits beta-Lactam antibiotics.

[Genes]
- PSAKL28_40490: outer membrane porin OprD [K18093; EC 3.4.21.-]
- PSAKL28_09440: AmpG-like permease [K08218]
- PSAKL28_16460: beta-hexosaminidase [K01207; EC 3.2.1.52]
- PSAKL28_20780: LysR family transcriptional regulator [K17850]
- PSAKL28_20770: beta-lactamase/D-alanine carboxypeptidase [K01467; EC 3.5.2.6]
- PSAKL28_23220: multidrug efflux RND membrane fusion protein [K03585]
- PSAKL28_30960: toluene efflux pump periplasmic linker protein TtgG [K03585]
- PSAKL28_10160: multidrug/solvent efflux RND membrane fusion protein [K03585]
- PSAKL28_09580: RND family efflux transporter MFP subunit [K03585]
- PSAKL28_23210: Toluene efflux pump membrane transporter ttgB [K18138]
- PSAKL28_30970: toluene efflux pump membrane transporter TtgH [K18138]
- PSAKL28_10150: hydrophobe/amphiphile efflux-1 (HAE1) family protein [K18138]
- PSAKL28_09570: multidrug efflux protein [K18138]
- PSAKL28_30980: toluene efflux pump outer membrane protein TtgI [K18139]
- PSAKL28_10140: multidrug/solvent efflux outer membrane protein TtgC [K18139]
- PSAKL28_48220: TolC family type I secretion outer membrane protein [K12340]
- PSAKL28_49760: penicillin-binding protein 1A [K05366; EC 2.4.99.28, 3.4.16.4]
- PSAKL28_06430: peptidoglycan glycosyltransferase [K05515; EC 3.4.16.4]
- PSAKL28_09200: peptidoglycan glycosyltransferase [K03587; EC 3.4.16.4]

Name of this pathway: beta-Lactam resistance - Pseudomonas alkylphenolica
KEGG pathway palk01501
Class: Human Diseases > Drug resistance: antimicrobial
